Pathway: Vancomycin resistance - Streptococcus intermedius JTH08
KEGG pathway sie01502
Organism: Streptococcus intermedius JTH08 (Prokaryotes > Bacteria > Bacilli > Streptococcus)
Projected from a reference pathway through KEGG orthologs, so not all of it need apply to this organism.
Class: Human Diseases > Drug resistance: antimicrobial

Genes
ddlA (SCIM_1163): D-Ala-D-Ala ligase [K01921; EC 6.3.2.4]
alr (SCIM_1292): alanine racemase [K01775; EC 5.1.1.1]
murF (SCIM_1162): UDP-N-acetylmuramoylalanyl-D-glutamyl-2,6-diaminopimelate-D-alanyl-D-alanyl ligase [K01929; EC 6.3.2.10]
mraY (SCIM_0321): phospho-N-acetylmuramoyl pentapeptide transferase [K01000; EC 2.7.8.13]
murG (SCIM_0408): UDP-N-acetylglucosamine-N-acetylmuramyl-(pentapeptide) pyrophosphoryl-undecaprenol N-acetylglucosamine transferase [K02563; EC 2.4.1.227]
SCIM_1344: D-alanyl-D-alanine carboxypeptidase homolog [K07260; EC 3.4.17.14]
